One subsystem of EMBL GEMs Rathayibacter tritici NCPPB 1953, a genome-scale metabolic model of Rathayibacter tritici NCPPB 1953: 10 reactions and 9 genes.
The model file names no subsystems; reactions are grouped by the subsystem or pathway that their identifiers have in BiGG, VMH, KEGG or MetaCyc, so a group may be only a fragment of its pathway.

- NADP+ + D-Serine <=> 2-Aminomalonate semialdehyde + H+ + NADPH in the cytosol. D-serine dehydrogenase, encoded by WP_084416190.1.
- NADP+ + L-Serine <=> 2-Aminomalonate semialdehyde + H+ + NADPH in the cytosol. L-serine dehydrogenase (EC 1.1.1.276), encoded by WP_084416190.1.
- ATP + (R)-Glycerate => D-Glycerate 2-phosphate + ADP + H+ in the cytosol. Glycerate kinase (EC 2.7.1.31), encoded by WP_068255141.1.
- 3-Phospho-D-glycerate + NAD+ => 3-Phosphohydroxypyruvate + H+ + NADH in the cytosol. Phosphoglycerate dehydrogenase (EC 1.1.1.95), encoded by WP_068252185.1.
- 3-Phosphohydroxypyruvate + L-Glutamate => 2-Oxoglutarate + O-Phospho-L-serine in the cytosol. Phosphoserine transaminase (EC 2.6.1.52), encoded by WP_068251825.1.
- H2O + O-Phospho-L-serine => Phosphate + L-Serine in the cytosol. Phosphoserine phosphatase (L-serine) (EC 3.1.3.3), encoded by WP_068252991.1.
- L-Serine + 5,6,7,8-Tetrahydrofolate <=> Glycine + H2O + 5,10-Methylenetetrahydrofolate in the cytosol. Glycine hydroxymethyltransferase, reversible (EC 2.1.2.1), encoded by WP_068251718.1.
- L-Serine => Ammonium + Pyruvate in the cytosol. L-serine deaminase (EC 4.3.1.19), encoded by WP_068251911.1 or WP_068254268.1.
- D-Serine => Ammonium + Pyruvate in the cytosol. D-serine deaminase (EC 4.3.1.18), encoded by WP_068251911.1.
- NAD+ + L-Threonine => L-2-Amino-3-oxobutanoate + H+ + NADH in the cytosol. L-threonine dehydrogenase (EC 1.1.1.103), encoded by WP_084415752.1.

Genes: WP_084416190.1, WP_068251718.1, WP_068255141.1, WP_068252185.1, WP_068251825.1, WP_068252991.1, WP_068251911.1, WP_068254268.1, WP_084415752.1

Subsystem: Glycine and Serine Metabolism